Organism: Bifidobacterium canis. Proteins placed by automatic annotation (unreviewed entries).

Other members. Genes: glgB (GSD1FS_0318, A0A7K1J300)

Pathway: glycogen biosynthesis (glycan biosynthesis) in Bifidobacterium canis.
